Pathway: Vitamin B6 metabolism - Moraxella haemolytica
KEGG pathway mhac00750
Organism: Moraxella haemolytica (Prokaryotes > Bacteria > other Gammaproteobacteria > Moraxella)
Derived from the reference map by orthology, which does not show that the pathway is active here.
Class: Metabolism > Metabolism of cofactors and vitamins

[Pyridoxal phosphate biosynthesis, erythrose-4P => pyridoxal-P (module M00124, partly present)]
Step 1: D-Erythrose 4-phosphate <=> 4-Phospho-D-erythronate. Reaction R01825. No gene is listed for this step.
Step 2: 4-Phospho-D-erythronate <=> 2-Oxo-3-hydroxy-4-phosphobutanoate. 4-Phospho-D-erythronate + NAD+ <=> 2-Oxo-3-hydroxy-4-phosphobutanoate + NADH + H+ (R04210, EC 1.1.1.290). Catalysed by erythronate-4-phosphate dehydrogenase: LU276_01870.
Step 3: 2-Oxo-3-hydroxy-4-phosphobutanoate <=> O-Phospho-4-hydroxy-L-threonine. O-Phospho-4-hydroxy-L-threonine + 2-Oxoglutarate <=> 2-Oxo-3-hydroxy-4-phosphobutanoate + L-Glutamate (R05085, EC 2.6.1.52). Catalysed by phosphoserine aminotransferase: serC (LU276_04630).
Step 4: O-Phospho-4-hydroxy-L-threonine => 2-Amino-3-oxo-4-phosphonooxybutyrate. O-Phospho-4-hydroxy-L-threonine + NAD+ <=> 2-Amino-3-oxo-4-phosphonooxybutyrate + NADH + H+ (R05681, EC 1.1.1.262). Catalysed by 4-hydroxythreonine-4-phosphate dehydrogenase: pdxA (LU276_03810).
Step 5: 2-Amino-3-oxo-4-phosphonooxybutyrate => 3-Amino-2-oxopropyl phosphate. 2-Amino-3-oxo-4-phosphonooxybutyrate <=> 3-Amino-2-oxopropyl phosphate + CO2 (R07406, EC 1.1.1.262). Catalysed by 4-hydroxythreonine-4-phosphate dehydrogenase: pdxA.
Step 6: 3-Amino-2-oxopropyl phosphate => Pyridoxine phosphate. 3-Amino-2-oxopropyl phosphate + 1-Deoxy-D-xylulose 5-phosphate <=> Pyridoxine phosphate + Orthophosphate + 2 H2O (R05838, EC 2.6.99.2). Catalysed by pyridoxine 5-phosphate synthase: LU276_00620.
Step 7: Pyridoxine phosphate => Pyridoxal phosphate. Pyridoxine phosphate + Oxygen <=> Hydrogen peroxide + Pyridoxal phosphate (R00278, EC 1.4.3.5). Catalysed by pyridoxamine 5'-phosphate oxidase: pdxH (LU276_09360).

[Further reactions]
O-Phospho-4-hydroxy-L-threonine => 4-Hydroxy-L-threonine. O-Phospho-4-hydroxy-L-threonine + H2O <=> 4-Hydroxy-L-threonine + Orthophosphate (R05086, EC 4.2.3.1). Catalysed by threonine synthase: thrC (LU276_09860).
Pyridoxine <=> Pyridoxal. Pyridoxine + Oxygen <=> Pyridoxal + Hydrogen peroxide (R01711, EC 1.4.3.5). Catalysed by pyridoxamine 5'-phosphate oxidase: pdxH.
Pyridoxamine phosphate => Pyridoxal phosphate. Pyridoxamine phosphate + H2O + Oxygen <=> Pyridoxal phosphate + Ammonia + Hydrogen peroxide (R00277, EC 1.4.3.5). Catalysed by pyridoxamine 5'-phosphate oxidase: pdxH.
Pyridoxamine <=> Pyridoxal. Pyridoxamine + H2O + Oxygen <=> Pyridoxal + Ammonia + Hydrogen peroxide (R01710, EC 1.4.3.5). Catalysed by pyridoxamine 5'-phosphate oxidase: pdxH.
